CHD chromatin remodelers

Organism: Gallus gallus
Source: Reactome R-GGA-9937848

Inferred computationally, by protein orthology, from the curated human pathway; names of forms and residue numbers follow that pathway's proteins.

Evidence (PubMed): 38971208, 20832723, 28977666, 10811623, 38367868, 7739555, 17350655, 34725129, 18042460, 19927129, 21278251, 38081975, 21623345, 25825869, 16263726, 22575888, 28512350, 37190088, 10021337, 28096241, 16372014, 26895424

Parent pathway: ATP-dependent chromatin remodelers
Child pathways:
- CHD3, CHD4, CHD5 subfamily
- CHD1 and CHD2 subfamily
- CHD6, CHD7, CHD8, CHD9 subfamily

Members (sub-pathways included) (54): A0A8V0YLZ9, ADNP, CBX1, CBX3, CDK2AP1, CDK2AP2, CHD1, CHD2, CHD4, CHD5, CHD6, CHD7, CHD9, CTNNB1, FAM124B, GATAD2A, GATAD2B, H2A-IX, H2AC32, H2AX, H2B-I, H2B-V, H2B-VII, H2B-VIII, H2BK1, H3-I, H3-IX, H4-I, HDAC1, HDAC2, HIST1H2B5L, IKZF1, IKZF2, IKZF3, LOC100857358, LOC107050721, MBD2, MBD3, MTA1, MTA2, MTA3, NR2C2, NR2F2, PHF6, PWWP2B, RBBP4, SUMO1, UBE2I, WDR5B, ZMYND8, ZNF532, ZNF592, ZNF687, ZNF827